Pentose phosphate pathway in Aureimonas fodinaquatilis

Class: Carbohydrate degradation. Proteins placed by automatic annotation (unreviewed entries).

Sub-pathway: D-ribose 5-phosphate from D-ribulose 5-phosphate (non-oxidative stage)
Step 1 of 1: ribose-5-phosphate isomerase (EC 5.3.1.6). Genes: rpiA (FPY71_08840, A0A5B0DXH9)
  aldehydo-D-ribose 5-phosphate = D-ribulose 5-phosphate [RHEA:14657]

Sub-pathway: D-glyceraldehyde 3-phosphate and beta-D-fructose 6-phosphate from D-ribose 5-phosphate and D-xylulose 5-phosphate (non-oxidative stage)
Step 2 of 3: transaldolase (EC 2.2.1.2). Genes: tal (FPY71_16250, A0A5B0DNI3)
  D-sedoheptulose 7-phosphate + D-glyceraldehyde 3-phosphate = D-erythrose 4-phosphate + beta-D-fructose 6-phosphate [RHEA:17053]

Sub-pathway: D-ribulose 5-phosphate from D-glucose 6-phosphate (oxidative stage)
Step 1 of 3: glucose-6-phosphate dehydrogenase (NADP(+)) (EC 1.1.1.49); glucose-6-phosphate dehydrogenase [NAD(P)(+)] (EC 1.1.1.363). Genes: zwf (FPY71_15475, A0A5B0DR56)
  D-glucose 6-phosphate + NADP(+) = 6-phospho-D-glucono-1,5-lactone + NADPH + H(+) [RHEA:15841]
Step 2 of 3: 6-phosphogluconolactonase (EC 3.1.1.31). Genes: pgl (FPY71_15480, A0A5B0DUS8)
  6-phospho-D-glucono-1,5-lactone + H2O = 6-phospho-D-gluconate + H(+) [RHEA:12556]
Step 3 of 3: phosphogluconate dehydrogenase (NADP(+)-dependent, decarboxylating) (EC 1.1.1.44). Genes: gndA (FPY71_12775, A0A5B0DRJ1)
  6-phospho-D-gluconate + NADP(+) = D-ribulose 5-phosphate + CO2 + NADPH [RHEA:10116]
